Citric acid cycle in Colibacter massiliensis DSM 103304
Subsystem of AGORA2 Colibacter massiliensis DSM 103304, a genome-scale metabolic model of Colibacter massiliensis DSM 103304, version 2.01. It holds 11 reactions and 11 genes.

reaction | equation | compartment | EC | gene rule | PMID
ACONTa: aconitase (half-reaction A, Citrate hydro-lyase) | Citrate <=> cis-Aconitate + H2O | cytosol | 4.2.1.3 | BQ2674_RS07160 | -
ACONTb: aconitase (half-reaction B, Isocitrate hydro-lyase) | cis-Aconitate + H2O <=> Isocitrate | cytosol | 4.2.1.3 | BQ2674_RS07160 | -
OAASr: Oxaloacetate synthase, reversible | Citrate + CoA + H+ <=> Acetyl-CoA + H2O + Oxaloacetate | cytosol | 2.3.3.1, 2.3.3.3, 4.1.3.7 | BQ2674_RS07155 | -
OOR2r: 2-oxoglutarate synthase (rev) | CO2 + Reduced ferredoxin + Succinyl-CoA <=> 2-Oxoglutarate + CoA + Oxidized ferredoxin + H+ | cytosol | 1.2.7.3 | BQ2674_RS07965 or BQ2674_RS07970 | -
FRD2: fumarate reductase | Fumarate + Menaquinol 8 => Menaquinone 8 + Succinate | cytosol | 1.3.99.1 | - | -
SUCDi: succinate dehydrogenase (irreversible) | Ubiquinone-8 + Succinate => Fumarate + Ubiquinol-8 | cytosol | 1.3.5.2 | BQ2674_RS06175 or BQ2674_RS06170 | -
FRD3: fumarate reductase | 2-Demethylmenaquinol 8 + Fumarate => 2-Demethylmenaquinone 8 + Succinate | cytosol | 1.3.99.1 | - | -
FRD7: fumarate reductase | Fumarate + Ubiquinol-8 => Ubiquinone-8 + Succinate | cytosol | 1.3.99.1 | - | -
FUM: Fumarase | Fumarate + H2O <=> L-malate | cytosol | 4.2.1.2 | BQ2674_RS01600 | -
ME1: malic enzyme (NAD) | L-malate + NAD+ => CO2 + NADH + Pyruvate | cytosol | 1.1.1.38 | BQ2674_RS01180 | -
PC: pyruvate carboxylase | ATP + Bicarbonate + Pyruvate => ADP + H+ + Oxaloacetate + phosphate | cytosol | 6.4.1.1 | BQ2674_RS08150 or BQ2674_RS00055 or BQ2674_RS00475 | -